Siroheme biosynthesis in Thalassovita gelatinovora

Class: Porphyrin-containing compound metabolism. Proteins placed by automatic annotation (unreviewed entries).

Sub-pathway: sirohydrochlorin from precorrin-2
Step 1 of 1: precorrin-2 dehydrogenase (EC 1.3.1.76). Genes: cysG (TG4357_03588, A0A0P1FKB4)
  precorrin-2 + NAD(+) = sirohydrochlorin + NADH + 2 H(+) [RHEA:15613]

Not placed at a step:
Other members. Genes: cobA (TG4357_00387, A0A0P1FQZ9)
